AGORA2 Prevotella loescheii DSM 19665: Galactose metabolism
Organism: Prevotella loescheii DSM 19665
6 reactions and 7 genes.
Reactions are grouped by the subsystem they have in other AGORA2 strains.

1. 2-dehydro-3-deoxy-6-phosphogalactonate aldolase, EC 4.1.2.21
   2-Dehydro-3-deoxy-D-galactonate 6-phosphate <=> Glyceraldehyde 3-phosphate + Pyruvate  (cytoplasm)
   Genes: g.29664.CDS.49

2. b-galactosidase, EC 3.2.1.23
   H2O + Lactose => D-Galactose + D-glucose  (cytoplasm)
   Genes: g.29664.CDS.1917 or g.29664.CDS.1260 or g.29664.CDS.28 or g.29664.CDS.690 or g.29664.CDS.28 or g.29664.CDS.1260 or g.29664.CDS.690 or g.29664.CDS.1917

3. Galactokinase, EC 2.7.1.6
   ATP + D-Galactose => ADP + D-galactopyranose 1-phosphate + H+  (cytoplasm)
   Genes: g.29664.CDS.1237

4. UDPglucose-Hexose-1-Phosphate Uridylyltransferase, EC 2.7.7.12
   D-galactopyranose 1-phosphate + UDPglucose <=> D-Glucose 1-phosphate + UDP-D-galactose(2-)  (cytoplasm)

5. UTP-Glucose-1-Phosphate Uridylyltransferase, EC 2.7.7.9
   D-Glucose 1-phosphate + H+ + UTP <=> Diphosphate + UDPglucose  (cytoplasm)

6. UDPglucose 4-Epimerase, EC 5.1.3.2
   UDPglucose <=> UDP-D-galactose(2-)  (cytoplasm)
   Genes: g.29664.CDS.201

Genes: g.29664.CDS.49, g.29664.CDS.1237, g.29664.CDS.1917, g.29664.CDS.1260, g.29664.CDS.28, g.29664.CDS.690, g.29664.CDS.201